# Histidine metabolism - Hoylesella enoeca
KEGG pathway peo00340
Organism: Hoylesella enoeca (Prokaryotes > Bacteria > Bacteroidota > Hoylesella)
Derived from the reference map by orthology, which does not show that the pathway is active here.
Class: Metabolism > Amino acid metabolism

## Histidine degradation, histidine => N-formiminoglutamate => glutamate (module M00045, complete in this genome)
Step 1: L-Histidine => Urocanate. L-Histidine <=> Urocanate + Ammonia (R01168, EC 4.3.1.3). Catalysed by histidine ammonia-lyase: AS203_00560.
Step 2: Urocanate => 4-Imidazolone-5-propanoate. 4-Imidazolone-5-propanoate <=> Urocanate + H2O (R02914, EC 4.2.1.49). Catalysed by urocanate hydratase: AS203_00565.
Step 3: 4-Imidazolone-5-propanoate => N-Formimino-L-glutamate. 4-Imidazolone-5-propanoate + H2O <=> N-Formimino-L-glutamate (R02288, EC 3.5.2.7). Catalysed by imidazolonepropionase: AS203_00555.
Step 4: N-Formimino-L-glutamate => N-Formyl-L-glutamate. Reaction R02286. No gene is listed for this step.
Step 5: N-Formyl-L-glutamate => L-Glutamate. Reaction R00525. No gene is listed for this step.
- Alternative to steps 4-5: N-Formimino-L-glutamate <=> L-Glutamate. 5-Formiminotetrahydrofolate + L-Glutamate <=> Tetrahydrofolate + N-Formimino-L-glutamate (R02287, EC 2.1.2.5). Catalysed by glutamate formiminotransferase / formiminotetrahydrofolate cyclodeaminase: AS203_00570.

## Further reactions
- 3-(Imidazol-4-yl)-2-oxopropyl phosphate <=> L-Histidinol phosphate. L-Histidinol phosphate + 2-Oxoglutarate <=> 3-(Imidazol-4-yl)-2-oxopropyl phosphate + L-Glutamate (R03243, EC 2.6.1.9). Catalysed by histidinol-phosphate aminotransferase: AS203_10930, AS203_02370.

## Modules complete in this genome
- Histidine degradation, histidine => N-formiminoglutamate => glutamate (M00045)
